Glycolysis / Gluconeogenesis - Microbacterium azadirachtae
KEGG pathway maza00010
Organism: Microbacterium azadirachtae (Prokaryotes > Bacteria > Actinomycetota > Microbacterium)
The steps and any description are KEGG's general ones. This genome's genes are matched to them by orthology.
Class: Metabolism > Carbohydrate metabolism

## Glycolysis (Embden-Meyerhof pathway), glucose => pyruvate (module M00001, complete in this genome)
(1) alpha-D-Glucose => alpha-D-Glucose 6-phosphate. ATP + alpha-D-Glucose <=> ADP + alpha-D-Glucose 6-phosphate (R01786, EC 2.7.1.2). Catalysed by glucokinase: NFX31_04350, NFX31_10005, NFX31_15690, NFX31_00800. Alternatively: Polyphosphate + alpha-D-Glucose <=> Polyphosphate + alpha-D-Glucose 6-phosphate (R02189, EC 2.7.1.63). Catalysed by polyphosphate glucokinase: NFX31_09335.
(2) alpha-D-Glucose 6-phosphate <=> D-Fructose 6-phosphate (R13199, EC 5.3.1.9). Catalysed by glucose-6-phosphate isomerase: NFX31_08090, pgi (NFX31_12030).
(3) D-Fructose 6-phosphate => D-Fructose 1,6-bisphosphate. ATP + D-Fructose 6-phosphate <=> ADP + D-Fructose 1,6-bisphosphate (R00756, EC 2.7.1.11). Catalysed by ATP-dependent phosphofructokinase / diphosphate-dependent phosphofructokinase: NFX31_10610.
(4) D-Fructose 1,6-bisphosphate <=> Glycerone phosphate + D-Glyceraldehyde 3-phosphate (R01068, EC 4.1.2.13). Catalysed by fructose-bisphosphate aldolase, class II: fbaA (NFX31_05435), NFX31_00810.
(5) Glycerone phosphate <=> D-Glyceraldehyde 3-phosphate. D-Glyceraldehyde 3-phosphate <=> Glycerone phosphate (R01015, EC 5.3.1.1). Catalysed by triosephosphate isomerase (TIM): tpiA (NFX31_07105).
(6) D-Glyceraldehyde 3-phosphate <=> 3-Phospho-D-glyceroyl phosphate. D-Glyceraldehyde 3-phosphate + Orthophosphate + NAD+ <=> 3-Phospho-D-glyceroyl phosphate + NADH + H+ (R01061, EC 1.2.1.12). Catalysed by glyceraldehyde 3-phosphate dehydrogenase (phosphorylating): NFX31_04860, gap (NFX31_07095).
(7) 3-Phospho-D-glyceroyl phosphate <=> 3-Phospho-D-glycerate. ATP + 3-Phospho-D-glycerate <=> ADP + 3-Phospho-D-glyceroyl phosphate (R01512, EC 2.7.2.3). Catalysed by phosphoglycerate kinase: NFX31_07100.
(8) 3-Phospho-D-glycerate <=> 2-Phospho-D-glycerate. 2-Phospho-D-glycerate <=> 3-Phospho-D-glycerate (R01518, EC 5.4.2.11). Catalysed by 2,3-bisphosphoglycerate-dependent phosphoglycerate mutase: NFX31_12610; 2,3-bisphosphoglycerate-dependent phosphoglycerate mutase: NFX31_07860.
(9) 2-Phospho-D-glycerate <=> Phosphoenolpyruvate. 2-Phospho-D-glycerate <=> Phosphoenolpyruvate + H2O (R00658, EC 4.2.1.11). Catalysed by enolase 1/2/3: eno (NFX31_11810).
(10) Phosphoenolpyruvate => Pyruvate. ATP + Pyruvate <=> ADP + Phosphoenolpyruvate (R00200, EC 2.7.1.40). Catalysed by pyruvate kinase: pyk (NFX31_08640).

## Gluconeogenesis, oxaloacetate => fructose-6P (module M00003, complete in this genome)
(1) Oxaloacetate => Phosphoenolpyruvate. GTP + Oxaloacetate <=> GDP + Phosphoenolpyruvate + CO2 (R00431, EC 4.1.1.32). Catalysed by phosphoenolpyruvate carboxykinase (GTP): NFX31_04900. Alternatively: ITP + Oxaloacetate <=> IDP + Phosphoenolpyruvate + CO2 (R00726, EC 4.1.1.32). Catalysed by phosphoenolpyruvate carboxykinase (GTP): NFX31_04900.
(2) Phosphoenolpyruvate <=> 2-Phospho-D-glycerate. Reaction R00658 (eno), as in step 9 of module M00001.
(3) 2-Phospho-D-glycerate <=> 3-Phospho-D-glycerate. Reaction R01518 (NFX31_12610, NFX31_07860), as in step 8 of module M00001.
(4) 3-Phospho-D-glycerate <=> 3-Phospho-D-glyceroyl phosphate. Reaction R01512 (NFX31_07100), as in step 7 of module M00001.
(5) 3-Phospho-D-glyceroyl phosphate <=> D-Glyceraldehyde 3-phosphate. Reaction R01061 (NFX31_04860, gap), as in step 6 of module M00001.
(6) D-Glyceraldehyde 3-phosphate <=> Glycerone phosphate. Reaction R01015 (tpiA), as in step 5 of module M00001.
(7) Glycerone phosphate + D-Glyceraldehyde 3-phosphate <=> D-Fructose 1,6-bisphosphate. Reaction R01068 (fbaA, NFX31_00810), as in step 4 of module M00001.
(8) D-Fructose 1,6-bisphosphate => D-Fructose 6-phosphate. D-Fructose 1,6-bisphosphate + H2O <=> D-Fructose 6-phosphate + Orthophosphate (R00762, EC 3.1.3.11). Catalysed by fructose-1,6-bisphosphatase II: glpX (NFX31_05440).

## Pyruvate oxidation, pyruvate => acetyl-CoA (module M00307, complete in this genome)
(1) Pyruvate + Thiamin diphosphate => 2-(alpha-Hydroxyethyl)thiamine diphosphate. Pyruvate + Thiamin diphosphate <=> 2-(alpha-Hydroxyethyl)thiamine diphosphate + CO2 (R00014, EC 1.2.4.1). Catalysed by pyruvate dehydrogenase E1 component: aceE (NFX31_09380), NFX31_13075, aceE (NFX31_15880).
(2) 2-(alpha-Hydroxyethyl)thiamine diphosphate + Enzyme N6-(lipoyl)lysine <=> [Dihydrolipoyllysine-residue acetyltransferase] S-acetyldihydrolipoyllysine + Thiamin diphosphate (R03270, EC 1.2.4.1). Catalysed by pyruvate dehydrogenase E1 component: aceE, NFX31_13075.
(3) [Dihydrolipoyllysine-residue acetyltransferase] S-acetyldihydrolipoyllysine <=> Acetyl-CoA + Enzyme N6-(dihydrolipoyl)lysine. Acetyl-CoA + Enzyme N6-(dihydrolipoyl)lysine <=> CoA + [Dihydrolipoyllysine-residue acetyltransferase] S-acetyldihydrolipoyllysine (R02569, EC 2.3.1.12). Catalysed by pyruvate dehydrogenase E2 component (dihydrolipoyllysine-residue acetyltransferase): sucB (NFX31_09265).
- Alternative to steps 1-3: Pyruvate => Acetyl-CoA. Pyruvate + CoA + NAD+ <=> Acetyl-CoA + CO2 + NADH + H+ (R00209, EC 1.2.1.104). Catalysed by pyruvate dehydrogenase E1 component: aceE, NFX31_13075; dihydrolipoyl dehydrogenase: lpdA (NFX31_06690), lpdA (NFX31_09260); pyruvate dehydrogenase E2 component (dihydrolipoyllysine-residue acetyltransferase): sucB.
(4) Enzyme N6-(dihydrolipoyl)lysine <=> Enzyme N6-(lipoyl)lysine. Enzyme N6-(dihydrolipoyl)lysine + NAD+ <=> Enzyme N6-(lipoyl)lysine + NADH + H+ (R07618, EC 1.8.1.4). Catalysed by dihydrolipoyl dehydrogenase: lpdA.

## Further reactions
- alpha-D-Glucose <=> beta-D-Glucose (R01602, EC 5.1.3.3). Catalysed by aldose 1-epimerase: NFX31_14890, NFX31_01805.
- beta-D-Glucose => beta-D-Glucose 6-phosphate. ATP + beta-D-Glucose <=> ADP + beta-D-Glucose 6-phosphate (R01600, EC 2.7.1.2). Catalysed by glucokinase: NFX31_04350, NFX31_10005, NFX31_15690, NFX31_00800.
- beta-D-Glucose => beta-D-Glucose 6-phosphate. Polyphosphate + beta-D-Glucose <=> Polyphosphate + beta-D-Glucose 6-phosphate (R02187, EC 2.7.1.63). Catalysed by polyphosphate glucokinase: NFX31_09335.
- alpha-D-Glucose 6-phosphate <=> beta-D-Glucose 6-phosphate (R02739, EC 5.3.1.9). Catalysed by glucose-6-phosphate isomerase: NFX31_08090, pgi.
- alpha-D-Glucose 6-phosphate <=> beta-D-Fructose 6-phosphate (R02740, EC 5.3.1.9). Catalysed by glucose-6-phosphate isomerase: NFX31_08090, pgi.
- D-Fructose 6-phosphate <=> D-Fructose 1,6-bisphosphate. Diphosphate + D-Fructose 6-phosphate <=> Orthophosphate + D-Fructose 1,6-bisphosphate (R00764, EC 2.7.1.90). Catalysed by ATP-dependent phosphofructokinase / diphosphate-dependent phosphofructokinase: NFX31_10610.
- Acetate => Acetyl-CoA. ATP + Acetate + CoA <=> AMP + Diphosphate + Acetyl-CoA (R00235, EC 6.2.1.1). Catalysed by acetyl-CoA synthetase: acs (NFX31_12915), NFX31_16655.
- Acetaldehyde <=> Acetate. Acetaldehyde + NAD+ + H2O <=> Acetate + NADH + H+ (R00710, EC 1.2.1.3). Catalysed by aldehyde dehydrogenase (NAD+): NFX31_07165.
- Acetaldehyde <=> Acetate. Acetaldehyde + NADP+ + H2O <=> Acetate + NADPH + H+ (R00711, EC 1.2.1.-). Catalysed by aldehyde dehydrogenase: NFX31_17305.
- Ethanol <=> Acetaldehyde. Ethanol + NADP+ <=> Acetaldehyde + NADPH + H+ (R00746, EC 1.1.1.2). Catalysed by alcohol dehydrogenase (NADP+): NFX31_02010.
- Ethanol <=> Acetaldehyde. Ethanol + NAD+ <=> Acetaldehyde + NADH + H+ (R00754, EC 1.1.1.1). Catalysed by alcohol dehydrogenase, propanol-preferring: NFX31_02945.
- D-Glucose 1-phosphate <=> alpha-D-Glucose 6-phosphate (R00959, EC 5.4.2.2). Catalysed by phosphoglucomutase: pgm (NFX31_14630).

## Modules complete in this genome
- Glycolysis, core module involving three-carbon compounds (M00002)
- Gluconeogenesis, oxaloacetate => fructose-6P (M00003)
- Glycolysis (Embden-Meyerhof pathway), glucose => pyruvate (M00001)
- Pyruvate oxidation, pyruvate => acetyl-CoA (M00307)
